Protein modification > phosphorylation > TKL protein kinase superfamily > RLCK-IX receptor-like protein kinase families > receptor-like protein kinase (RLCK-IXa)
Setaria italica, MapMan bin assignment (PLAZA 5.0)

Identifier: 18.4.1.39.1
Parent bin: Protein modification > phosphorylation > TKL protein kinase superfamily > RLCK-IX receptor-like protein kinase families

Genes assigned to this bin (3):
- Seita.3G267100
- Seita.5G439000
- Seita.5G444400
